Organism: Ostreococcus lucimarinus

Inferred computationally, by protein orthology, from the curated rice pathway; names of forms and residue numbers follow that pathway's proteins.

Steps:

1. Arsenite import by NRAMP1
Equation: arsenite(3-) [extracellular region] => arsenite(3-) [cytosol]
Enzyme or catalyst: NRAMP1 [plasma membrane], arsenite transmembrane transporter activity

Genes (1): NRAMP1

Name of the pathway: Arsenic uptake and detoxification
Plant Reactome R-OLU-9618218; GO: arsenate ion transmembrane transport (GO:1901684)

Parent pathway: Response to heavy metals